A KEGG organism pathway
Organism: Utexia brackfieldae (Prokaryotes > Bacteria > other Gammaproteobacteria > Utexia)
The steps and any description are KEGG's general ones. This genome's genes are matched to them by orthology.
Only part of this genome's gene assignments is listed here.

Reaction sequence 1 (genes listed for only part of it):
(1) D-Glyceraldehyde 3-phosphate + Pyruvate <=> 1-Deoxy-D-xylulose 5-phosphate. Pyruvate + D-Glyceraldehyde 3-phosphate <=> 1-Deoxy-D-xylulose 5-phosphate + CO2 (R05636, EC 2.2.1.7). Catalysed by 1-deoxy-D-xylulose-5-phosphate synthase: dxs (RHO15_03965).
(2) 1-Deoxy-D-xylulose 5-phosphate => 2-C-Methyl-D-erythritol 4-phosphate. 2-C-Methyl-D-erythritol 4-phosphate + NADP+ <=> 1-Deoxy-D-xylulose 5-phosphate + NADPH + H+ (R05688, EC 1.1.1.267). Catalysed by 1-deoxy-D-xylulose-5-phosphate reductoisomerase: ispC (RHO15_01380).
(3) 2-C-Methyl-D-erythritol 4-phosphate => 4-(Cytidine 5'-diphospho)-2-C-methyl-D-erythritol. 2-C-Methyl-D-erythritol 4-phosphate + CTP <=> 4-(Cytidine 5'-diphospho)-2-C-methyl-D-erythritol + Diphosphate (R05633, EC 2.7.7.60). Catalysed by 2-C-methyl-D-erythritol 4-phosphate cytidylyltransferase: ispD (RHO15_09980).
(4) 4-(Cytidine 5'-diphospho)-2-C-methyl-D-erythritol => 2-Phospho-4-(cytidine 5'-diphospho)-2-C-methyl-D-erythritol. 4-(Cytidine 5'-diphospho)-2-C-methyl-D-erythritol + ATP <=> 2-Phospho-4-(cytidine 5'-diphospho)-2-C-methyl-D-erythritol + ADP (R05634, EC 2.7.1.148). Catalysed by 4-diphosphocytidyl-2-C-methyl-D-erythritol kinase: ispE (RHO15_06880).
(5) 2-Phospho-4-(cytidine 5'-diphospho)-2-C-methyl-D-erythritol => 2-C-Methyl-D-erythritol 2,4-cyclodiphosphate. 2-Phospho-4-(cytidine 5'-diphospho)-2-C-methyl-D-erythritol <=> 2-C-Methyl-D-erythritol 2,4-cyclodiphosphate + CMP (R05637, EC 4.6.1.12). Catalysed by 2-C-methyl-D-erythritol 2,4-cyclodiphosphate synthase: ispF (RHO15_09975).
(6) 2-C-Methyl-D-erythritol 2,4-cyclodiphosphate => 1-Hydroxy-2-methyl-2-butenyl 4-diphosphate. 2-C-Methyl-D-erythritol 2,4-cyclodiphosphate + 2 Reduced ferredoxin <=> 1-Hydroxy-2-methyl-2-butenyl 4-diphosphate + H2O + 2 Oxidized ferredoxin (R08689, EC 1.17.7.1). Catalysed by (E)-4-hydroxy-3-methylbut-2-enyl-diphosphate synthase: ispG (RHO15_00355). Alternatively: 1-Hydroxy-2-methyl-2-butenyl 4-diphosphate + H2O + Oxidized flavodoxin <=> 2-C-Methyl-D-erythritol 2,4-cyclodiphosphate + Reduced flavodoxin (R10859, EC 1.17.7.3). Catalysed by (E)-4-hydroxy-3-methylbut-2-enyl-diphosphate synthase: ispG.
(7) 1-Hydroxy-2-methyl-2-butenyl 4-diphosphate => Isopentenyl diphosphate. 1-Hydroxy-2-methyl-2-butenyl 4-diphosphate + 2 Reduced ferredoxin + 2 H+ <=> Isopentenyl diphosphate + 2 Oxidized ferredoxin + H2O (R05884, EC 1.17.7.4). Catalysed by 4-hydroxy-3-methylbut-2-en-1-yl diphosphate reductase: ispH (RHO15_03090).
(8) Isopentenyl diphosphate <=> Dimethylallyl diphosphate. Reaction R01123.

Reaction sequence 2 (genes listed for only part of it):
(1) Dimethylallyl diphosphate + Isopentenyl diphosphate => Geranyl diphosphate. Dimethylallyl diphosphate + Isopentenyl diphosphate <=> Diphosphate + Geranyl diphosphate (R01658, EC 2.5.1.1). Catalysed by farnesyl diphosphate synthase: ispA (RHO15_03970).
(2) Geranyl diphosphate + Isopentenyl diphosphate => trans,trans-Farnesyl diphosphate. Geranyl diphosphate + Isopentenyl diphosphate <=> Diphosphate + trans,trans-Farnesyl diphosphate (R02003, EC 2.5.1.10). Catalysed by farnesyl diphosphate synthase: ispA.
(3) trans,trans-Farnesyl diphosphate + Isopentenyl diphosphate => Geranylgeranyl diphosphate. Reaction R02061.

Further reactions:
* 1-Hydroxy-2-methyl-2-butenyl 4-diphosphate => Dimethylallyl diphosphate. Dimethylallyl diphosphate + 2 Oxidized ferredoxin + H2O <=> 1-Hydroxy-2-methyl-2-butenyl 4-diphosphate + 2 Reduced ferredoxin + 2 H+ (R08210, EC 1.17.7.4). Catalysed by 4-hydroxy-3-methylbut-2-en-1-yl diphosphate reductase: ispH.
* trans,trans-Farnesyl diphosphate => di-trans,poly-cis-Undecaprenyl diphosphate. trans,trans-Farnesyl diphosphate + 8 Isopentenyl diphosphate <=> di-trans,poly-cis-Undecaprenyl diphosphate + 8 Diphosphate (R06447, EC 2.5.1.31). Catalysed by undecaprenyl diphosphate synthase: uppS (RHO15_01795).
* trans,trans-Farnesyl diphosphate => all-trans-Octaprenyl diphosphate. trans,trans-Farnesyl diphosphate + 5 Isopentenyl diphosphate <=> all-trans-Octaprenyl diphosphate + 5 Diphosphate (R09248, EC 2.5.1.90). Catalysed by octaprenyl-diphosphate synthase: ispB (RHO15_02660).

The pathway described above: Terpenoid backbone biosynthesis - Utexia brackfieldae
KEGG pathway ubr00900
Class: Metabolism > Metabolism of terpenoids and polyketides

Terpenoids, also known as isoprenoids, are a large class of natural products consisting of isoprene (C5) units. There are two biosynthetic pathways, the mevalonate pathway and the non-mevalonate pathway or the MEP/DOXP pathway, for the terpenoid building blocks: isopentenyl diphosphate (IPP) and dimethylallyl diphosphate (DMAPP). The action of prenyltransferases then generates higher-order building blocks: geranyl diphosphate (GPP), farsenyl diphosphate (FPP), and geranylgeranyl diphosphate (GGPP), which are the precursors of monoterpenoids (C10), sesquiterpenoids (C15), and diterpenoids (C20), respectively. Condensation of these building blocks gives rise to the precursors of sterols (C30) and carotenoids (C40). The MEP/DOXP pathway is absent in higher animals and fungi, but in green plants the MEP/DOXP and mevalonate pathways co-exist in separate cellular compartments. The MEP/DOXP pathway, operating in the plastids, is responsible for the formation of essential oil monoterpenes and linalyl acetate, some sesquiterpenes, diterpenes, and carotenoids and phytol. The mevalonate pathway, operating in the cytosol, gives rise to triterpenes, sterols, and most sesquiterpenes.
